Chromatin organisation > DNA methylation > RNA-independent DNA methylation > BRAT1-BRP1 anti-silencing regulator complex > component BRP1
Zea mays, MapMan bin assignment (PLAZA 5.0)

Identifier: 12.5.2.6.2
Parent bin: Chromatin organisation > DNA methylation > RNA-independent DNA methylation > BRAT1-BRP1 anti-silencing regulator complex

Genes assigned to this bin (1):
- LOC103652548 (uncharacterized LOC103652548)
